One subsystem of Gut microbiome atlas model msp_0930, a genome-scale metabolic model of unclassified Lachnospiraceae (metagenomic species pangenome msp_0930): 3 reactions.
The model file names no subsystems; reactions are grouped by the subsystem or pathway that their identifiers have in BiGG, VMH, KEGG or MetaCyc, so a group may be only a fragment of its pathway.

1. D-Fructose 6-phosphate:D-glyceraldehyde-3-phosphate glycolaldehyde, EC 2.2.1.1
   D-fructose-6-phosphate + Glyceraldehyde3-phosphate <=> D-Xylulose5-phosphate + D-Erythrose4-phosphate  (cytosol)

2. Sedoheptulose 1,7-bisphosphate D-glyceraldehyde-3-phosphate-lyase, EC 4.1.2.13
   Sedoheptulose 1,7-bisphosphate <=> Glycerone-phosphate + D-Erythrose4-phosphate  (cytosol)

3. ATP:sedoheptulose 7-phosphate, EC 2.7.1.14
   ATP + Volemulose => ADP + Sedoheptulose7-phosphate  (cytosol)

Subsystem: Carbon fixation in photosynthetic organisms